(R)-pantothenate biosynthesis in Prosthecochloris vibrioformis

Class: Cofactor biosynthesis. Proteins placed by automatic annotation (unreviewed entries).

Sub-pathway: (R)-pantoate from 3-methyl-2-oxobutanoate
Step 1 of 2: 3-methyl-2-oxobutanoate hydroxymethyltransferase (EC 2.1.2.11). Genes: panB (FGF68_03830, A0A5C4S233)
  (6R)-5,10-methylene-5,6,7,8-tetrahydrofolate + 3-methyl-2-oxobutanoate + H2O = 2-dehydropantoate + (6S)-5,6,7,8-tetrahydrofolate [RHEA:11824]

Sub-pathway: beta-alanine from L-aspartate
Step 1 of 1: aspartate 1-decarboxylase (EC 4.1.1.11). Genes: panD (FGF68_06040, A0A5C4S0P2)
  L-aspartate + H(+) = beta-alanine + CO2 [RHEA:19497]

Sub-pathway: (R)-pantothenate from (R)-pantoate and beta-alanine
Step 1 of 1: pantoate--beta-alanine ligase (AMP-forming) (EC 6.3.2.1). Genes: panC (FGF68_02925, A0A5C4S179)
  (R)-pantoate + beta-alanine + ATP = (R)-pantothenate + AMP + diphosphate + H(+) [RHEA:10912]
